L-threonine degradation via oxydo-reductase pathway in Candidatus Francisella endociliophora

Class: Amino-acid degradation. Proteins placed by automatic annotation (unreviewed entries).

Sub-pathway: glycine from L-threonine
Step 1 of 2: L-threonine 3-dehydrogenase (EC 1.1.1.103). Genes: tdh (LO80_09505, A0A097ERI6)
  L-threonine + NAD(+) = (2S)-2-amino-3-oxobutanoate + NADH + H(+) [RHEA:13161]
Step 2 of 2: glycine C-acetyltransferase (EC 2.3.1.29). Genes: kbl (LO80_09510, A0A097ERI5)
  glycine + acetyl-CoA = (2S)-2-amino-3-oxobutanoate + CoA [RHEA:20736]
